Nicotinate and nicotinamide metabolism - Vibrio splendidus
KEGG pathway vsl00760
Organism: Vibrio splendidus (Prokaryotes > Bacteria > other Gammaproteobacteria > Vibrio)
Genes are placed on KEGG's reference pathway by orthology. The organism may not use every step.
Class: Metabolism > Metabolism of cofactors and vitamins

NAD biosynthesis, aspartate => quinolinate => NAD (module M00115, complete in this genome):
Step 1: L-Aspartate => Iminoaspartate. L-Aspartate + Oxygen <=> Iminoaspartate + Hydrogen peroxide (R00481, EC 1.4.3.16). Catalysed by L-aspartate oxidase: nadB (LTQ54_11135).
Step 2: Iminoaspartate => Quinolinate. Quinolinate + 2 H2O + Orthophosphate <=> Iminoaspartate + Glycerone phosphate (R04292, EC 2.5.1.72). Catalysed by quinolinate synthase: nadA (LTQ54_14370).
Step 3: Quinolinate => Nicotinate D-ribonucleotide. Nicotinate D-ribonucleotide + Diphosphate + CO2 <=> Quinolinate + 5-Phospho-alpha-D-ribose 1-diphosphate (R03348, EC 2.4.2.19). Catalysed by nicotinate-nucleotide pyrophosphorylase (carboxylating): nadC (LTQ54_11460).
Step 4: Nicotinate D-ribonucleotide <=> Deamino-NAD+. ATP + Nicotinate D-ribonucleotide <=> Diphosphate + Deamino-NAD+ (R03005, EC 2.7.7.18). Catalysed by nicotinate-nucleotide adenylyltransferase: LTQ54_18695.
Step 5: Deamino-NAD+ => NAD+. ATP + Deamino-NAD+ + Ammonia <=> AMP + Diphosphate + NAD+ (R00189, EC 6.3.1.5). Catalysed by NAD+ synthase: nadE (LTQ54_18690).

Further reactions:
* Maleic acid <=> Fumarate (R01087, EC 5.2.1.1). Catalysed by maleate isomerase: LTQ54_16475.
* Succinate semialdehyde => Succinate. Succinate semialdehyde + NAD+ + H2O <=> Succinate + NADH + H+ (R00713, EC 1.2.1.16). Catalysed by succinate-semialdehyde dehydrogenase / glutarate-semialdehyde dehydrogenase: LTQ54_18585.
* Succinate semialdehyde => Succinate. Succinate semialdehyde + NADP+ + H2O <=> Succinate + NADPH + H+ (R00714, EC 1.2.1.16, 1.2.1.79). Catalysed by succinate-semialdehyde dehydrogenase / glutarate-semialdehyde dehydrogenase: LTQ54_18585.
* Nicotinate D-ribonucleotide => Nicotinate D-ribonucleoside. Nicotinate D-ribonucleotide + H2O <=> Nicotinate D-ribonucleoside + Orthophosphate (R03346, EC 3.1.3.5). Catalysed by 5'-nucleotidase: LTQ54_21050; 5'/3'-nucleotidase: surE (LTQ54_11245); 5'-nucleotidase / UDP-sugar diphosphatase: ushA (LTQ54_05000), ushA (LTQ54_05450).
* Nicotinate D-ribonucleoside <=> Nicotinate. Nicotinate D-ribonucleoside + Orthophosphate <=> Nicotinate + alpha-D-Ribose 1-phosphate + H+ (R02295, EC 2.4.2.1). Catalysed by purine-nucleoside phosphorylase: deoD (LTQ54_04230), deoD (LTQ54_11880), deoD (LTQ54_23430).
* Deamino-NAD+ => Nicotinate D-ribonucleotide. Deamino-NAD+ + H2O <=> AMP + Nicotinate D-ribonucleotide (R03004, EC 3.6.1.22, 3.6.1.9). Catalysed by NAD+ diphosphatase: nudC (LTQ54_09640); nucleoside triphosphate diphosphatase: mazG (LTQ54_11210).
* NAD+ => Nicotinamide D-ribonucleotide. NAD+ + H2O <=> AMP + Nicotinamide D-ribonucleotide (R00103, EC 3.6.1.22, 3.6.1.9). Catalysed by NAD+ diphosphatase: nudC; nucleoside triphosphate diphosphatase: mazG.
* Nicotinamide D-ribonucleotide <=> NAD+. ATP + Nicotinamide D-ribonucleotide <=> Diphosphate + NAD+ (R00137, EC 2.7.7.18). Catalysed by nicotinate-nucleotide adenylyltransferase: LTQ54_18695.
* NAD+ => NADP+. ATP + NAD+ <=> ADP + NADP+ (R00104, EC 2.7.1.23). Catalysed by NAD+ kinase: nadK (LTQ54_05545).
* NAD+ <=> NADP+. NADPH + NAD+ <=> NADP+ + NADH (R00112, EC 1.6.1.1). Catalysed by NAD(P) transhydrogenase: sthA (LTQ54_09410).
* NAD+ => Nicotinamide. NAD+ + Histone N6-acetyl-L-lysine + H2O <=> Nicotinamide + Histone-L-lysine + O-Acetyl-ADP-ribose + H+ (R10633, EC 2.3.1.286). Catalysed by NAD-dependent protein deacetylase/lipoamidase: cobB (LTQ54_00415).
* NAD+ => Nicotinamide. NAD+ + Protein N6-acetyl-L-lysine + H2O <=> Nicotinamide + Protein lysine + O-Acetyl-ADP-ribose + H+ (R10634, EC 2.3.1.286). Catalysed by NAD-dependent protein deacetylase/lipoamidase: cobB.
* NAD+ <=> NADP+. NADPH + NAD+ + H+ <=> NADP+ + NADH + H+ (R13176, EC 7.1.1.1). Catalysed by proton-translocating NAD(P)+ transhydrogenase subunit alpha: pntA (LTQ54_20715); proton-translocating NAD(P)+ transhydrogenase subunit beta: pntB (LTQ54_20720).
* Nicotinamide D-ribonucleotide => Nicotinate D-ribonucleotide. Nicotinamide D-ribonucleotide + H2O <=> Nicotinate D-ribonucleotide + Ammonia (R02322, EC 3.5.1.42). Catalysed by nicotinamide-nucleotide amidase: pncC (LTQ54_11270).
* Nicotinamide D-ribonucleotide => Nicotinamide-beta-riboside. Nicotinamide D-ribonucleotide + H2O <=> Nicotinamide-beta-riboside + Orthophosphate (R02323, EC 3.1.3.5). Catalysed by 5'-nucleotidase: LTQ54_21050; 5'/3'-nucleotidase: surE; 5'-nucleotidase / UDP-sugar diphosphatase: ushA.
* Nicotinamide-beta-riboside <=> Nicotinamide. Nicotinamide-beta-riboside + Orthophosphate <=> Nicotinamide + alpha-D-Ribose 1-phosphate (R02294, EC 2.4.2.1). Catalysed by purine-nucleoside phosphorylase: deoD.

Modules complete in this genome:
* NAD biosynthesis, aspartate => quinolinate => NAD (M00115)
